Organism: Zostera marina
Source: MapMan bin assignment (PLAZA 5.0)

Chlorophyllase (1):
Zosma06g26500

Dephytylase (1):
Zosma05g14520

7-hydroxymethyl a reductase (1):
Zosma04g25880

B reductase complex (2):
Zosma05g32990, Zosma06g12190

PAO-phyllobilin pathway (5):
Zosma01g38710, Zosma06g29020, Zosma05g11160, Zosma02g06380, Zosma01g08800

MapMan bin: Coenzyme metabolism > chlorophyll metabolism > chlorophyll catabolism
Identifier: 7.13.2
Parent bin: Coenzyme metabolism > chlorophyll metabolism
Child terms with annotated genes: Coenzyme metabolism > chlorophyll metabolism > chlorophyll catabolism > chlorophyllase (CLH) (1); Coenzyme metabolism > chlorophyll metabolism > chlorophyll catabolism > chlorophyll dephytylase (CLD) (1); Coenzyme metabolism > chlorophyll metabolism > chlorophyll catabolism > 7-hydroxymethyl chlorophyll(ide) a reductase (HCAR) (1); Coenzyme metabolism > chlorophyll metabolism > chlorophyll catabolism > chlorophyll b reductase complex (2); Coenzyme metabolism > chlorophyll metabolism > chlorophyll catabolism > PAO-phyllobilin pathway (5)
